Organism: Halogeometricum borinquense DSM 11551. Proteins placed by automatic annotation (unreviewed entries).

Sub-pathway: NAD(+) from deamido-NAD(+) (ammonia route)
Step 1 of 1: NAD(+) synthase (EC 6.3.1.5). Genes: nadE (Hbor_04860, E4NLY9)
  deamido-NAD(+) + NH4(+) + ATP = AMP + diphosphate + NAD(+) + H(+) [RHEA:21188]

Sub-pathway: NAD(+) from nicotinamide D-ribonucleotide
Step 1 of 1: nicotinamide-nucleotide adenylyltransferase (EC 2.7.7.1). Genes: Hbor_24340 (E4NRF1)
  beta-nicotinamide D-ribonucleotide + ATP + H(+) = diphosphate + NAD(+) [RHEA:21360]

Sub-pathway: nicotinate D-ribonucleotide from nicotinate
Step 1 of 1: nicotinate phosphoribosyltransferase (EC 6.3.4.21). Genes: Hbor_04040 (E4NKW2), Hbor_39320 (E4NW26)
  5-phospho-alpha-D-ribose 1-diphosphate + nicotinate + ATP + H2O = nicotinate beta-D-ribonucleotide + ADP + phosphate + diphosphate [RHEA:36163]

Sub-pathway: quinolinate from L-kynurenine
Step 2 of 3: kynureninase (EC 3.7.1.3). Genes: Hbor_09110 (E4NPF1)
  3-hydroxy-L-kynurenine + H2O = 3-hydroxyanthranilate + L-alanine + H(+) [RHEA:25143]
  L-kynurenine + H2O = anthranilate + L-alanine + H(+) [RHEA:16813]

Sub-pathway: quinolinate from iminoaspartate
Step 1 of 1: quinolinate synthase (EC 2.5.1.72). Genes: nadA (Hbor_10030, E4NPW4)
  iminosuccinate + dihydroxyacetone phosphate = quinolinate + phosphate + 2 H2O + H(+) [RHEA:25888]

Sub-pathway: nicotinate D-ribonucleotide from quinolinate
Step 1 of 1: nicotinate-nucleotide diphosphorylase (carboxylating) (EC 2.4.2.19). Genes: Hbor_10050 (E4NPW6)
  nicotinate beta-D-ribonucleotide + CO2 + diphosphate = quinolinate + 5-phospho-alpha-D-ribose 1-diphosphate + 2 H(+) [RHEA:12733]

Not placed at a step:
Other members. Genes: Hbor_10040 (E4NPW5)

Pathway: NAD(+) biosynthesis (cofactor biosynthesis) in Halogeometricum borinquense DSM 11551.
